# IL17D
Organism: Pan troglodytes

Receptors in cell-cell communication lists:
- CD93: listed by ConnectomeDB2025; inferred from the human pair; PMID 33852831